Organism: Amaranthus hypochondriacus
Source: AhypochondriacusCyc enzyme list, placed on PMN pathways by enzyme name (computationally predicted pathway/genome database)

Reaction steps:
1. (2E,6E)-farnesyl diphosphate + 3-methylbut-3-en-1-yl diphosphate => geranylgeranyl diphosphate + diphosphate (EC 2.5.1.29)
   enzyme: geranylgeranyl diphosphate synthase, encoded by AH002315, AH005627, AH007965, AH003996
2. geranylgeranyl diphosphate + NADPH + H+ => dihydrogeranylgeranyl diphosphate + NADP+ (EC 1.3.1)
   enzyme: geranylgeranyl diphosphate reductase, encoded by AH013881, AH002832
3. dihydrogeranylgeranyl diphosphate + NADPH + H+ => tetrahydrogeranylgeranyl diphosphate + NADP+ (EC 1.3.1)
   enzyme: dihydrogeranylgeranyl diphosphate reductase, encoded by AH013881, AH002832
4. tetrahydrogeranylgeranyl diphosphate + NADPH + H+ => phytyl diphosphate + NADP+ (EC 1.3.1)
   enzyme: tetrahydrogeranylgeranyl diphosphate reductase, encoded by AH013881, AH002832
5. chorismate => isochorismate (EC 5.4.4.2)
   enzyme: isochorismate synthase, encoded by AH013467
6. H+ + isochorismate + 2-oxoglutarate => (1R,2S,5S,6S)-2-succinyl-5-enolpyruvyl-6-hydroxycyclohex-3-ene-1-carboxylate + CO2 (EC 2.2.1.9)
   enzyme: 2-succinyl-5-enolpyruvyl-6-hydroxy-3-cyclohexene-1-carboxylate synthase, encoded by AH019012, AH019014
7. (1R,2S,5S,6S)-2-succinyl-5-enolpyruvyl-6-hydroxycyclohex-3-ene-1-carboxylate => (1R,6R)-6-hydroxy-2-succinylcyclohexa-2,4-diene-1-carboxylate + pyruvate (EC 4.2.99.20)
   enzyme: (1R,6R)-2-succinyl-6-hydroxy-2,4-cyclohexadiene-1-carboxylate synthase, encoded by AH019012, AH019014
8. (1R,6R)-6-hydroxy-2-succinylcyclohexa-2,4-diene-1-carboxylate => 2-succinylbenzoate + H2O (EC 4.2.1.113)
   enzyme: o-succinylbenzoate synthase, encoded by AH019012, AH019014
9. 2-succinylbenzoate + coenzyme A + ATP => 4-(2'-carboxyphenyl)-4-oxobutyryl-CoA + AMP + diphosphate (EC 6.2.1.26)
   no enzyme is linked to this step in the database
10. H+ + 4-(2'-carboxyphenyl)-4-oxobutyryl-CoA => 1,4-dihydroxy-2-naphthoyl-CoA + H2O (EC 4.1.3.36)
   enzyme: 1,4-dihydroxy-2-naphthoyl-CoA synthase, encoded by AH004926
11. 1,4-dihydroxy-2-naphthoyl-CoA + H2O => H+ + 1,4-dihydroxy-2-naphthoate + coenzyme A (EC 3.1.2.28)
   enzyme: 1,4-dihydroxy-2-naphthoyl-CoA hydrolase, encoded by AH019012, AH019014, AH011767, AH011768
12. 1,4-dihydroxy-2-naphthoate + an oxidized electron carrier => 2-carboxy-1,4-naphthoquinone + a reduced two electron carrier
   no enzyme is linked to this step in the database
13. 2-carboxy-1,4-naphthoquinone + phytyl diphosphate + H+ => demethylphylloquinone + diphosphate + CO2 (EC 2.5.1.130)
   enzyme: 1,4-dihydroxy-2-naphthoate phytyltransferase, encoded by AH000917
14. demethylphylloquinone + NADPH + H+ => demethylphylloquinol + NADP+ (EC 1.6.5.12)
   enzyme: demethylphylloquinone dehydrogenase, encoded by AH006957, AH010378
15. S-adenosyl-L-methionine + demethylphylloquinol => phylloquinol + S-adenosyl-L-homocysteine + H+ (EC 2.1.1.329)
   enzyme: demethylphylloquinol methyltransferase, encoded by AH004442, AH011502

Genes (17): AH002315, AH005627, AH007965, AH003996, AH013881, AH002832, AH013467, AH019012, AH019014, AH004926, AH011767, AH011768, AH000917, AH006957, AH010378, AH004442, AH011502

This is the pathway superpathway of phylloquinol biosynthesis

Identifier: PWY-5863
Synonyms: superpathway of phylloquinone biosynthesis
Pathway class: Phylloquinol Biosynthesis
Sub-pathways: geranylgeranyl diphosphate biosynthesis; phytyl diphosphate biosynthesis; 2-carboxy-1,4-naphthoquinol biosynthesis; phylloquinol biosynthesis
Linked pathways: (2E,6E)-farnesyl diphosphate -> trans, trans-farnesyl diphosphate biosynthesis; chorismate -> chorismate biosynthesis I

Summary (from the reference record of this pathway):
General Background: Phylloquinone (vitamin K1, 2-methyl-3-phytyl-1,4-naphthoquinone) acts as the electron transfer cofactor A1 of photosystem I (PS I) in higher plants and cyanobacteria. In non-photosynthetic microbes the very similar compound a menaquinone plays an essential role in several anaerobic electron transport systems [PMID 8626063]. The chemical structure of menaquinone (vitamin K2) exhibits a partly unsaturated side chain consisting most often 7 prenyl units, whereas phylloquinone consists of a mostly saturated phytyl side chain of 4 units [PMID 15686525]. The biosynthesis of phylloquinone was studied in detail in the cyanobacterium Synechocystis sp. PCC 6803 and the genes encoding enzymes of this pathway were identified by comparison with genes encoding enzymes of the menaquinone biosynthetic pathway in Escherichia coli (see menaquinol-8 biosynthesis) [PMID 8626063]. With the isolation and functional confirmation of the homolog genes in Synechocystis encoding for MONOMER-13822, MONOMER-13896 [PMID 10722690], demethylphylloquinol methyltransferase [PMID 11772039], MONOMER-13897 and O-succinylbenzoate synthase, most of the enzymatic steps of the phylloquinone bisoynthesis have been determined and proven to be highly identical with those in the menaquinone biosynthesis. The biosynthesis of certain components of the multienzyme complex PS I (such as phylloquinone) in cyanobacteria and plants have been found to follow analogous routes, including corresponding enzymatic activities, reflecting the phylogenetic origin of PS I in photosynthetic microbes. About this Pathway: The enzymatic steps involved in the biosynthesis of phylloquinone in cyanobacteria and plants are almost identical to the biosynthetic route leading to the microbial complement menaquinone. The discernible step between phylloquinone and menaquinone biosynthesis is the prenylation of 1,4-dihydroxy-2-naphthoate (DHNA). The DHNA phytyltransferase catalyzes the attachment of a C-20 phytyl side chain leading to demethylphylloquinone [PMID 15686525], whereas microbial DHNA prenyltransferases attache a multiprenyl side chain, forming demethylmenaquinones. The length of the side chain varies among different species. It has been found that phylloquinone is not absolutely required for efficient electron transfer in PS I [PMID 10722690]. At least in Synechocystis sp. PCC 6803, benzoquinones such as plastoquinone-9, which usually act as secondary electron acceptors in PS II [PMID 11470786, 15681848], can efficiently replace phylloquinone in the A1-site of PS I as a one-electron cofactor. However, as shown in both Arabidopsis and Synechocystis sp. PCC 6803 mutants, the deficiency of phylloquinone causes distortions in the thylakoid structure of chloroplasts, decreases the content of PS I, and affects the functionality of PS II [PMID 15686525].
